Cell wall organisation > pectin
Chenopodium quinoa, MapMan bin assignment (PLAZA 5.0)

Identifier: 21.3
Parent bin: Cell wall organisation
Child terms with annotated genes: Cell wall organisation > pectin > homogalacturonan (98); Cell wall organisation > pectin > rhamnogalacturonan I (66); Cell wall organisation > pectin > rhamnogalacturonan II (9); Cell wall organisation > pectin > xylogalacturonan (12); Cell wall organisation > pectin > modification and degradation (51)

Cell wall organisation > pectin > homogalacturonan (98):
- AUR62000027
- AUR62000382
- AUR62000735
- AUR62000736
- AUR62001073
- AUR62001403
- AUR62002073
- AUR62003605
- AUR62004041
- AUR62005229
- AUR62005230
- AUR62006737
- AUR62007652
- AUR62010881
- AUR62011305
- AUR62011697
- AUR62012761
- AUR62014476
- AUR62015521
- AUR62015667
- AUR62016212
- AUR62017916
- AUR62019198
- AUR62019396
- AUR62021394
- AUR62021896
- AUR62025329
- AUR62025614
- AUR62026837
- AUR62026970
- AUR62028186
- AUR62028188
- AUR62028190
- AUR62028314
- AUR62028332
- AUR62029610
- AUR62029976
- AUR62030893
- AUR62033387
- AUR62034444
- AUR62034524
- AUR62034826
- AUR62035937
- AUR62037620
- AUR62040563
- AUR62040647
- AUR62041364
- AUR62042415
- AUR62043373
- AUR62043502
- LOC110682932 (probable pectinesterase 15)
- LOC110685780 (uncharacterized protein At3g49720-like)
- LOC110689086 (pectinesterase-like)
- LOC110689127 (pectinesterase-like)
- LOC110689380 (probable pectinesterase/pectinesterase inhibitor 59)
- LOC110689819 (pectinesterase-like)
- LOC110689849 (pectinesterase-like)
- LOC110689933 (probable pectinesterase/pectinesterase inhibitor 41)
- LOC110697508 (pectinesterase 1-like)
- LOC110703708 (probable pectinesterase 15)
- LOC110704913 (putative pectinesterase 11)
- LOC110705977 (pectinesterase 1-like)
- LOC110706854 (putative pectinesterase 11)
- LOC110706964 (pectinesterase QRT1)
- LOC110713918 (probable methyltransferase PMT13)
- LOC110714224 (pectinesterase-like)
- LOC110714498 (pectinesterase 2-like)
- LOC110714624 (polygalacturonate 4-alpha-galacturonosyltransferase-like)
- LOC110715795 (pectinesterase-like)
- LOC110715904 (pectinesterase-like)
- LOC110716091 (pectinesterase-like)
- LOC110717665 (probable pectinesterase/pectinesterase inhibitor 59)
- LOC110717786 (pectinesterase-like)
- LOC110718139 (pectinesterase-like)
- LOC110718315 (probable pectinesterase 68)
- LOC110721028 (pectinesterase-like)
- LOC110721121 (probable pectinesterase/pectinesterase inhibitor 51)
- LOC110721332 (pectinesterase-like)
- LOC110721475 (pectinesterase 2-like)
- LOC110721848 (pectinesterase-like)
- LOC110721850 (pectinesterase/pectinesterase inhibitor PPE8B-like)
- LOC110723234 (putative pectinesterase 11)
- LOC110724544 (putative pectinesterase 11)
- LOC110727924 (probable pectinesterase/pectinesterase inhibitor 41)
- LOC110727925 (pectinesterase-like)
- LOC110728445 (pectinesterase-like)
- LOC110728671 (probable pectinesterase/pectinesterase inhibitor 61)
- LOC110731737 (probable methyltransferase PMT13)
- LOC110732893 (pectinesterase-like)
- LOC110732894 (probable pectinesterase/pectinesterase inhibitor)
- LOC110734182 (probable pectinesterase/pectinesterase inhibitor)
- LOC110734816 (pectinesterase-like)
- LOC110734974 (pectinesterase-like)
- LOC110735040 (pectinesterase 31-like)
- LOC110735481 (pectinesterase QRT1-like)
- LOC110735535 (pectinesterase QRT1-like)
- LOC110738201 (probable pectinesterase 67)
- LOC110740018 (uncharacterized protein At3g49720-like)

Cell wall organisation > pectin > rhamnogalacturonan I (66):
LOC110705763, LOC110712875, LOC110712018, AUR62032141, LOC110737794, LOC110715964, LOC110715012, AUR62042978, LOC110735856, AUR62038190, AUR62042956, LOC110713001, AUR62016137, LOC110684321, AUR62014825, LOC110737783, AUR62019422, AUR62034083, LOC110721732, AUR62025204, AUR62008291, LOC110724536, AUR62031052, AUR62042813, LOC110734313,
LOC110733211, LOC110711463, AUR62040993, LOC110722231, AUR62038064, LOC110694989, LOC110733061, LOC110711476, LOC110716732, LOC110723292, LOC110701306, LOC110700468, LOC110706916, AUR62028971, AUR62016098, LOC110697661, LOC110713444, LOC110692311, LOC110724535, LOC110706361, AUR62038142, AUR62027506, AUR62034296, AUR62031053, LOC110722906,
LOC110716937, AUR62010048, LOC110692522, AUR62023151, AUR62042812, LOC110711494, LOC110724752, AUR62032877, AUR62038131, LOC110684307, LOC110685863, LOC110706548, LOC110739326, LOC110690248, LOC110682558, AUR62040992

Cell wall organisation > pectin > rhamnogalacturonan II (9):
AUR62004833, AUR62022632, AUR62034260, LOC110693270, LOC110693345, LOC110704554, LOC110705583, LOC110711424, LOC110714129

Cell wall organisation > pectin > xylogalacturonan (12):
AUR62011185, AUR62011186, AUR62012418, AUR62012419, AUR62013298, AUR62013299, AUR62031542, AUR62031543, AUR62040167, AUR62040168, LOC110709283, LOC110730908

Cell wall organisation > pectin > modification and degradation (51):
AUR62002071, AUR62005380, AUR62005732, AUR62007428, AUR62007445, AUR62008364, AUR62010961, AUR62014042, AUR62015953, AUR62015964, AUR62021471, AUR62026931, AUR62027291, AUR62028184, AUR62028829, AUR62029696, AUR62030081, AUR62030979, AUR62031824, AUR62036999, AUR62038222, AUR62038868, AUR62041569, AUR62041579, LOC110682800,
LOC110683520, LOC110687871, LOC110688212, LOC110692461, LOC110700406, LOC110701263, LOC110704578, LOC110704740, LOC110707077, LOC110710012, LOC110712571, LOC110717959, LOC110725752, LOC110726245, LOC110726839, LOC110727057, LOC110728094, LOC110729449, LOC110729649, LOC110730648, LOC110730709, LOC110730966, LOC110735305, LOC110736590, LOC110738624,
LOC110739462
